Peptidoglycan biosynthesis in Massilicoli timonensis
Subsystem of SRR22360836_bin.4 (ParkinsonLab/Chicken_microbiome), a genome-scale metabolic model of Massilicoli timonensis. It holds 3 reactions.
The model file names no subsystems; reactions are grouped by the subsystem or pathway that their identifiers have in BiGG, VMH, KEGG or MetaCyc, so a group may be only a fragment of its pathway.

1. Undecaprenyl-diphosphate phosphohydrolase (rxn03901_c0), EC 3.6.1.27
   H2O + Bactoprenyl diphosphate → Phosphate + 2 H+ + Undecaprenylphosphate  (cytosol)

2. UDP-N-acetylmuramoyl-L-alanyl-gamma-D-glutamyl-meso-2,6-diaminopimeloyl-D-alanyl-D-alanine:undecaprenyl-phosphate phospho-N-acetylmuramoyl-pentapeptide-transferase (rxn03904_c0), EC 2.7.8.13
   Undecaprenylphosphate + UDP-N-acetylmuramoyl-L-alanyl-D-glutamyl-6-carboxy-L-lysyl-D-alanyl- D-alanine ⇌ UMP + Undecaprenyl-diphospho-N-acetylmuramoyl-L-alanyl-D-glutamyl-meso-2-6-diaminopimeloyl-D-alanyl-D-alanine  (cytosol)

3. UDP-N-acetyl-D-glucosamine:undecaprenyl-diphospho-N-acetylmuramoyl-L-alanyl-gamma-D-glutamyl-meso-2,6-diaminopimeloyl-D-alanyl-D-alanine 4-beta-N-acetylglucosaminlytransferase (rxn03408_c0), EC 2.4.1.227
   UDP-N-acetylglucosamine + Undecaprenyl-diphospho-N-acetylmuramoyl-L-alanyl-D-glutamyl-meso-2-6-diaminopimeloyl-D-alanyl-D-alanine ⇌ UDP + Undecaprenyl-diphospho-N-acetylmuramoyl--N-acetylglucosamine-L-ala-D-glu-meso-2-6-diaminopimeloyl-D-ala-D-ala  (cytosol)